LPS lipid A biosynthesis in Hymenobacter lutimineralis

Class: Bacterial outer membrane biogenesis. Proteins placed by automatic annotation (unreviewed entries).

Member: UDP-3-O-(3-hydroxymyristoyl)glucosamine N-acyltransferase (EC 2.3.1.191). Genes: lpxD (FY528_13345, A0A5D6UY20)
  a UDP-3-O-[(3R)-3-hydroxyacyl]-alpha-D-glucosamine + a (3R)-hydroxyacyl-[ACP] = a UDP-2-N,3-O-bis[(3R)-3-hydroxyacyl]-alpha-D-glucosamine + holo-[ACP] + H(+) [RHEA:53836]
